Biotin biosynthesis in Phytohabitans houttuyneae

Class: Cofactor biosynthesis. Proteins placed by automatic annotation (unreviewed entries).

Sub-pathway: 7,8-diaminononanoate from 8-amino-7-oxononanoate (SAM route)
Step 1 of 1: adenosylmethionine--8-amino-7-oxononanoate transaminase (EC 2.6.1.62). Genes: bioA (Phou_007760, A0A6V8K3P9)
  (8S)-8-amino-7-oxononanoate + S-adenosyl-L-methionine = S-adenosyl-4-methylsulfanyl-2-oxobutanoate + (7R,8S)-7,8-diammoniononanoate [RHEA:16861]

Sub-pathway: biotin from 7,8-diaminononanoate
Step 1 of 2: dethiobiotin synthase (EC 6.3.3.3). Genes: bioD (Phou_018200, A0A6V8K238)
  (7R,8S)-7,8-diammoniononanoate + CO2 + ATP = (4R,5S)-dethiobiotin + ADP + phosphate + 3 H(+) [RHEA:15805]
Step 2 of 2: biotin synthase (EC 2.8.1.6). Genes: bioB (Phou_018220, A0A6V8JY27)
  (4R,5S)-dethiobiotin + (sulfur carrier)-SH + 2 reduced [2Fe-2S]-[ferredoxin] + 2 S-adenosyl-L-methionine = (sulfur carrier)-H + biotin + 2 5'-deoxyadenosine + 2 L-methionine + 2 oxidized [2Fe-2S]-[ferredoxin] [RHEA:22060]
